Receptor: bmpr1ab+acvr2bb
Organism: Danio rerio

Ligands in cell-cell communication lists:
1. bmp2a: listed by CellChatDB; BMP signalling; secreted signaling; KEGG: mmu04350; PMID 26893264
2. bmp2b: listed by CellChatDB; BMP signalling; secreted signaling; KEGG: mmu04350; PMID 26893264
3. bmp4: listed by CellChatDB; BMP signalling; secreted signaling; KEGG: mmu04350; PMID 26893264
4. bmp5: listed by CellChatDB; BMP signalling; secreted signaling; KEGG: mmu04350; PMID 26893264
5. bmp6: listed by CellChatDB; BMP signalling; secreted signaling; KEGG: mmu04350; PMID 26893264
6. bmp7a: listed by CellChatDB; BMP signalling; secreted signaling; KEGG: mmu04350; PMID 26893264
7. bmp7b: listed by CellChatDB; BMP signalling; secreted signaling; KEGG: mmu04350; PMID 26893264
8. gdf5: listed by CellChatDB; BMP signalling; secreted signaling; KEGG: mmu04350; PMID 26893264
9. gdf7: listed by CellChatDB; BMP signalling; secreted signaling; KEGG: mmu04350; PMID 26893264